One subsystem of AGORA2 Oxalobacter formigenes HOxBLS, a genome-scale metabolic model of Oxalobacter formigenes HOxBLS, version 2.01: 4 reactions and 2 genes.
Reactions are grouped by the subsystem they have in other AGORA2 strains.

1. Chloramphenicol Microbiota nitroreduction
   Chloramphenicol + H+ + NADPH ⇌ H2O + NADP+ + Nitrosochloramphenicol  (cytoplasm)
   Genes: 556268.6.2771.peg or 556268.6.798.peg

2. Clonazepam Microbiota nitroreduction
   Clonazepam + 3 H+ + 3 NADPH ⇌ 7-Aminoclonazepam + 2 H2O + 3 NADP+  (cytoplasm)
   Genes: 556268.6.2771.peg or 556268.6.798.peg

3. H+/K+ Gastric/Non-Gastric P-ATPase And ABC ATPase, periplasmatic, EC 3.6.3.10, 3.6.3.12
   ATP [cytoplasm] + H2O [cytoplasm] + potassium [periplasm] → ADP [cytoplasm] + H+ [periplasm] + potassium [cytoplasm] + phosphate [cytoplasm]

4. Nitrazepam Microbiota nitroreduction
   3 H+ + 3 NADPH + Nitrazepam, Benzalin, Neozepam ⇌ 7-Amino Nitrozepam + 2 H2O + 3 NADP+  (cytoplasm)
   Genes: 556268.6.2771.peg or 556268.6.798.peg

Genes: 556268.6.2771.peg, 556268.6.798.peg

Subsystem: Drug metabolism